Polypeptide chain elongation in Lactovum miscens

Class: Protein biosynthesis. Proteins placed by automatic annotation (unreviewed entries).

Other members. Genes: efp (HNQ37_000368, A0A841C5F2)
